Organism: Croceibacter atlanticus HTCC2559, genome GCF_000196315.1 (Bacteroidota); 1 of 4 orthologous groups of one pathway present.

- TamB, Autotransporter translocation and assembly protein TamB (COG2911): CA2559_RS03815 (WP_013186525.1, 1686 aa), CA2559_RS12955 (WP_238524714.1, 1463 aa)
Not found in this genome: FhaC (COG2831), Hia (COG5295), EstA (COG5571)

Pathway or system: Type V secretion system.
